Organism: Homo sapiens

Components:
- UBC (Polyubiquitin-C, UniProt P0CG48)
- CAP2 (Adenylyl cyclase-associated protein 2, UniProt P40123)
- ACTC1 (Actin, alpha cardiac muscle 1, UniProt P68032)
- CAP1 (Adenylyl cyclase-associated protein 1, UniProt Q01518)

hu.MAP: huMAP3_01668.1
Evidence: machine learning method evidence used in automatic assertion (ECO:0008004)

Complex: Predicted complex ACTC1-CAP1-CAP2-UBC
Complex Portal accession: CPX-20154